Organism: Mus musculus (translated from human by orthology)
Evidence: text mining, prediction, high-throughput screens or automatic expansion of pathway diagrams; not curated as such by hand

Text-mined or predicted regulation:
1. Transcription factors without a cited paper, each regulates transcription of [this gene product]: Ctcf, Prdm14, Tfap2c [PAZAR, DoRothEA confidence D]; Ep300, Rad21 [ENCODE-distal]

Target: Shisa2
Identifier: Q8QZV2
Protein name: Protein shisa-2 homolog